Isoprenoid biosynthesis in Methanocaldococcus jannaschii DSM 2661

Genome GCF_000091665.1 (Euryarchaeota); 6 of 18 orthologous groups present.

- GldA, Glycerol dehydrogenase (COG0371; EC 1.1.1.6): MJ_RS03805 (WP_209320041.1, 334 aa)
  glycerol + NAD(+) = dihydroxyacetone + NADH + H(+)
- PksG, 3-hydroxy-3-methylglutaryl CoA synthase (COG3425; EC 2.3.3.10): MJ_RS08255 (WP_010871070.1, 345 aa)
  acetoacetyl-CoA + acetyl-CoA + H2O = (3S)-3-hydroxy-3-methylglutaryl-CoA + CoA + H(+)
- HMG1, Hydroxymethylglutaryl-CoA reductase (COG1257; EC 1.1.1.34): MJ_RS03715 (WP_010870211.1, 405 aa)
  (R)-mevalonate + 2 NADP(+) + CoA = (3S)-3-hydroxy-3-methylglutaryl-CoA + 2 NADPH + 2 H(+)
- ERG12, Mevalonate kinase (COG1577; EC 2.7.1.36): MJ_RS05820 (WP_010870599.1, 312 aa)
  (R)-mevalonate + ATP = (R)-5-phosphomevalonate + ADP + H(+)
- LldD, Isopentenyl-diphosphate delta-isomerase (COG1304; EC 5.3.3.2): MJ_RS04620 (WP_010870377.1, 359 aa)
  isopentenyl diphosphate = dimethylallyl diphosphate
- IspA, Geranylgeranyl pyrophosphate synthase (COG0142; EC 2.5.1.10): MJ_RS04610 (WP_064496935.1, 317 aa)
  isopentenyl diphosphate + (2E)-geranyl diphosphate = (2E,6E)-farnesyl diphosphate + diphosphate
Not found in this genome: GlpA (COG0578), GpsA (COG0240), DAK1 (COG2376), ERG8 (COG3890), MVD1 (COG3407), Idi (COG1443), Dxr (COG0743), IspD (COG1211), IspE (COG1947), IspF (COG0245), IspG (COG0821), IspH (COG0761)
